A KEGG organism pathway
Organism: Ipomoea nil (Japanese morning glory) (Eukaryotes > Plants > Eudicots > Morning-glory family)
Derived from the reference map by orthology, which does not show that the pathway is active here.

Reactions
Succinate + Quinone => Fumarate + Hydroquinone. Quinone + Succinate <=> Hydroquinone + Fumarate (R02164, EC 1.3.5.1). Catalysed by succinate dehydrogenase (ubiquinone) flavoprotein subunit: 109168538, 109151275; succinate dehydrogenase (ubiquinone) iron-sulfur subunit: 109180627, 109180542, 109178349; succinate dehydrogenase (ubiquinone) cytochrome b560 subunit: 109168516; succinate dehydrogenase (ubiquinone) subunit 4: sdh4 (29082057).
Ubiquinone + NADH + H+ => Ubiquinol + NAD+. Ubiquinone + NADH + H+ + 4 H+ <=> Ubiquinol + NAD+ + 4 H+ (R11945, EC 7.1.1.2). Catalysed by NADH-ubiquinone oxidoreductase chain 1: nad1 (29082032); NADH-ubiquinone oxidoreductase chain 2: nad2 (29082055); NADH-ubiquinone oxidoreductase chain 3: nad3 (29082058); NADH-ubiquinone oxidoreductase chain 4: nad4 (29082077); NADH-ubiquinone oxidoreductase chain 5: nad5 (29082041); NADH-ubiquinone oxidoreductase chain 6: nad6 (29082084); NADH dehydrogenase (ubiquinone) Fe-S protein 1: 109177725; NADH dehydrogenase (ubiquinone) Fe-S protein 2: nad7 (29082051); NADH dehydrogenase (ubiquinone) Fe-S protein 3: nad9 (29082085); NADH dehydrogenase (ubiquinone) Fe-S protein 7: 109171298; NADH dehydrogenase (ubiquinone) Fe-S protein 8: 109186592; NADH dehydrogenase (ubiquinone) flavoprotein 1: 109194042; NADH dehydrogenase (ubiquinone) flavoprotein 2: 109182828; NAD(P)H-quinone oxidoreductase subunit 1: ndhA (29082114); NAD(P)H-quinone oxidoreductase subunit 2: ndhB (29082195), ndhB (29082168); NAD(P)H-quinone oxidoreductase subunit 3: ndhC (29082116); NAD(P)H-quinone oxidoreductase subunit 4: ndhD (29082100); NAD(P)H-quinone oxidoreductase subunit 4L: ndhE (29082125); NAD(P)H-quinone oxidoreductase subunit 5: ndhF (29082112); NAD(P)H-quinone oxidoreductase subunit 6: ndhG (29082109); NAD(P)H-quinone oxidoreductase subunit H: ndhH (29082160), ndhH (29082104); NAD(P)H-quinone oxidoreductase subunit I: ndhI (29082111); NAD(P)H-quinone oxidoreductase subunit J: ndhJ (29082184); NAD(P)H-quinone oxidoreductase subunit K: ndhK (29082115).
Ubiquinone + Succinate <=> Ubiquinol + Fumarate (R13223, EC 1.3.5.1). Catalysed by succinate dehydrogenase (ubiquinone) flavoprotein subunit: 109168538, 109151275; succinate dehydrogenase (ubiquinone) iron-sulfur subunit: 109180627, 109180542, 109178349.

Other genes on the map
109188962: NADH dehydrogenase [ubiquinone] iron-sulfur protein 4, mitochondrial [K03937]
109168923: NADH dehydrogenase [ubiquinone] iron-sulfur protein 4, mitochondrial-like [K03937]
109164038: NADH dehydrogenase [ubiquinone] iron-sulfur protein 5-B-like [K03938]
109182518: NADH dehydrogenase [ubiquinone] iron-sulfur protein 5-B [K03938]
109146510: NADH dehydrogenase [ubiquinone] iron-sulfur protein 6, mitochondrial [K03939]
109156372: NADH dehydrogenase [ubiquinone] 1 alpha subcomplex subunit 2 [K03946]
109172988: probable NADH dehydrogenase [ubiquinone] 1 alpha subcomplex subunit 5, mitochondrial [K03949]
109152254: NADH dehydrogenase [ubiquinone] 1 alpha subcomplex subunit 6 [K03950]
109176277: NADH dehydrogenase [ubiquinone] 1 alpha subcomplex subunit 8-B [K03952]
109152618: NADH dehydrogenase [ubiquinone] 1 alpha subcomplex subunit 8-B-like [K03952]
109173679: NADH dehydrogenase [ubiquinone] 1 alpha subcomplex subunit 9, mitochondrial [K03953]
109161658: NADH dehydrogenase [ubiquinone] 1 alpha subcomplex subunit 9, mitochondrial-like [K03953]
109172272: acyl carrier protein 3, mitochondrial [K03955]
109164012: acyl carrier protein 1, mitochondrial-like [K03955]
109185911: acyl carrier protein 1, mitochondrial-like [K03955]
109188123: acyl carrier protein 2, mitochondrial-like [K03955]
109182436: acyl carrier protein 1, mitochondrial-like [K03955]
109157359: acyl carrier protein 2, mitochondrial-like [K03955]
109188761: probable NADH dehydrogenase [ubiquinone] 1 alpha subcomplex subunit 12 [K11352]
109162124: NADH dehydrogenase [ubiquinone] 1 alpha subcomplex subunit 13-B-like [K11353]
109176506: NADH dehydrogenase [ubiquinone] 1 alpha subcomplex subunit 13-B [K11353]
109166852: NADH dehydrogenase [ubiquinone] 1 beta subcomplex subunit 7 [K03963]
109181543: NADH dehydrogenase [ubiquinone] 1 beta subcomplex subunit 9 [K03965]
109159508: NADH dehydrogenase [ubiquinone] 1 beta subcomplex subunit 10-B [K03966]
109172132: NADH dehydrogenase [ubiquinone] 1 beta subcomplex subunit 10-B-like [K03966]
109165358: external alternative NAD(P)H-ubiquinone oxidoreductase B2, mitochondrial-like [K03885; EC 1.6.5.9]
109173646: internal alternative NAD(P)H-ubiquinone oxidoreductase A1, mitochondrial-like [K03885; EC 1.6.5.9]
109170527: external alternative NAD(P)H-ubiquinone oxidoreductase B2, mitochondrial-like [K03885; EC 1.6.5.9]
109155872: external alternative NAD(P)H-ubiquinone oxidoreductase B1, mitochondrial-like [K03885; EC 1.6.5.9]
109170572: internal alternative NAD(P)H-ubiquinone oxidoreductase A1, mitochondrial-like [K03885; EC 1.6.5.9]
109173645: internal alternative NAD(P)H-ubiquinone oxidoreductase A1, mitochondrial-like [K03885; EC 1.6.5.9]
109187931: external alternative NAD(P)H-ubiquinone oxidoreductase B4, mitochondrial-like [K03885; EC 1.6.5.9]
109176021: cytochrome b-c1 complex subunit Rieske-4, mitochondrial-like [K00411; EC 7.1.1.8]
109179644: cytochrome b-c1 complex subunit Rieske-4, mitochondrial-like [K00411; EC 7.1.1.8]
109146953: cytochrome c1-2, heme protein, mitochondrial-like [K00413]
109179704: cytochrome c1-2, heme protein, mitochondrial-like [K00413]
109163935: cytochrome c1-2, heme protein, mitochondrial [K00413]
109184398: cytochrome b-c1 complex subunit 7 [K00417]
109154806: cytochrome b-c1 complex subunit 7-2-like [K00417]
109182181: protoheme IX farnesyltransferase, mitochondrial [K02257; EC 2.5.1.141]
cox3 (29082067): cytochrome c oxidase subunit 3 [K02262]
cox1 (29082072): cytochrome c oxidase subunit 1 [K02256; EC 7.1.1.9]
cox2 (29082029): cytochrome c oxidase subunit 2 [K02261]
109146960: cytochrome c oxidase subunit 5b-1, mitochondrial-like [K02265]
109179702: putative cytochrome c oxidase subunit 5b-like [K02265]
109168558: cytochrome c oxidase subunit 6a, mitochondrial-like [K02266]
109177796: cytochrome c oxidase subunit 6a, mitochondrial-like [K02266]
109149665: cytochrome c oxidase subunit 6b-1-like [K02267]
109172782: cytochrome c oxidase subunit 6b-2 [K02267]
109184822: cytochrome c oxidase subunit 6b-3-like [K02267]
109185322: putative cytochrome c oxidase subunit 6b-like [K02267]
109166167: cytochrome c oxidase subunit 6b-2-like [K02267]
109177754: cytochrome c oxidase assembly protein COX11, mitochondrial [K02258]
109176928: cytochrome c oxidase assembly protein COX15 [K02259; EC 1.17.99.9]
109169945: cytochrome c [K08738]
109148537: cytochrome c [K08738]
atpA (29082205): ATP synthase CF1 alpha subunit [K02111; EC 7.1.2.2, 7.2.2.1]
atpB (29082096): ATP synthase CF1 beta subunit [K02112; EC 7.1.2.2, 7.2.2.1]
109167285: ATP synthase gamma chain, chloroplastic [K02115]
109190724: ATP synthase gamma chain, chloroplastic-like [K02115]
109149505: ATP synthase delta chain, chloroplastic [K02113]
109150692: ATP synthase subunit delta, chloroplastic [K02113]
atpE (29082198): ATP synthase CF1 epsilon subunit [K02114]
atpI (29082098): ATP synthase CF0 subunit IV [K02108]
atp8 (29082039): ATPase subunit 8 [K02109]
109169594: ATP synthase subunit b', chloroplastic [K02109]
atpF (29082094): ATP synthase CF0 subunit I [K02109]
atpH (29082097): ATP synthase CF0 subunit III [K02110]
109154117: ATP synthase subunit alpha, mitochondrial [K02132]
atp1 (29082050): ATPase subunit 1 [K02132]
109161082: ATP synthase subunit beta, mitochondrial [K02133; EC 7.1.2.2]
109157609: ATP synthase subunit beta, mitochondrial-like [K02133; EC 7.1.2.2]
109177927: ATP synthase subunit beta, mitochondrial [K02133; EC 7.1.2.2]
109149631: ATP synthase subunit gamma, mitochondrial-like [K02136]
109162807: ATP synthase subunit gamma, mitochondrial [K02136]
109179399: ATP synthase subunit delta', mitochondrial [K02134]
109182541: ATP synthase subunit delta', mitochondrial-like [K02134]
109146548: ATP synthase subunit delta', mitochondrial-like [K02134]
109181300: ATP synthase subunit O, mitochondrial [K02137]
109151747: ATP synthase subunit O, mitochondrial-like [K02137]
atp6 (29082063): ATPase subunit 6 [K02126]
109188735: ATP synthase subunit d, mitochondrial [K02138]
109193475: ATP synthase subunit d, mitochondrial-like [K02138]
109171138: uncharacterized LOC109171138 [K02140]
109186724: uncharacterized LOC109186724 [K02140]
109193172: uncharacterized LOC109193172 [K02140]
109190655: V-type proton ATPase catalytic subunit A-like [K02145; EC 7.1.2.2]
109192434: V-type proton ATPase catalytic subunit A [K02145; EC 7.1.2.2]
109188286: V-type proton ATPase catalytic subunit A-like [K02145; EC 7.1.2.2]
109162021: V-type proton ATPase subunit B 1 [K02147]
109159216: V-type proton ATPase subunit B 2 [K02147]
DR07 (109183852): V-type proton ATPase subunit C-like [K02148]
109150601: V-type proton ATPase subunit C-like [K02148]
109163892: V-type proton ATPase subunit D [K02149]
109148251: V-type proton ATPase subunit E-like [K02150]
109148252: V-type proton ATPase subunit E [K02150]
109157167: V-type proton ATPase subunit E-like [K02150]
109180884: V-type proton ATPase subunit E-like [K02150]
109173758: V-type proton ATPase subunit F-like [K02151]
109173759: V-type proton ATPase subunit F-like [K02151]
109173762: V-type proton ATPase subunit F-like [K02151]
109179403: V-type proton ATPase subunit G1-like [K02152]
109190648: V-type proton ATPase subunit G 1-like [K02152]
109187483: V-type proton ATPase subunit G 1 [K02152]
109185806: V-type proton ATPase subunit G1-like [K02152]
109184391: V-type proton ATPase subunit H [K02144]
109149604: V-type proton ATPase subunit a3-like [K02154]
109163299: V-type proton ATPase subunit a1-like [K02154]
109192943: V-type proton ATPase subunit a1-like [K02154]
109165095: V-type proton ATPase subunit a3-like [K02154]
109161476: V-type proton ATPase 16 kDa proteolipid subunit [K02155]
109165544: V-type proton ATPase 16 kDa proteolipid subunit [K02155]
109165198: uncharacterized LOC109165198 [K02155]
109149789: V-type proton ATPase subunit c1 [K02155]
109153319: V-type proton ATPase 16 kDa proteolipid subunit [K02155]
109170611: V-type proton ATPase subunit c1 [K02155]
109179686: V-type proton ATPase subunit c''1 [K03661]
109180600: V-type proton ATPase subunit d2 [K02146]
109163167: ATPase 2, plasma membrane-type-like [K01535; EC 7.1.2.1]
109185305: plasma membrane ATPase 1-like [K01535; EC 7.1.2.1]
109190520: plasma membrane ATPase 4-like [K01535; EC 7.1.2.1]
109173131: plasma membrane ATPase 4 [K01535; EC 7.1.2.1]
109164668: plasma membrane ATPase 4-like [K01535; EC 7.1.2.1]
109191140: plasma membrane ATPase 1-like [K01535; EC 7.1.2.1]
109180790: plasma membrane ATPase 1-like [K01535; EC 7.1.2.1]
109191704: plasma membrane ATPase 4 [K01535; EC 7.1.2.1]
109149539: plasma membrane ATPase 1 [K01535; EC 7.1.2.1]
109191798: ATPase 8, plasma membrane-type-like [K01535; EC 7.1.2.1]
109177421: plasma membrane ATPase 4-like [K01535; EC 7.1.2.1]
109177622: soluble inorganic pyrophosphatase-like [K01507; EC 3.6.1.1]
109160553: soluble inorganic pyrophosphatase 4-like [K01507; EC 3.6.1.1]
109165462: soluble inorganic pyrophosphatase PPA1-like [K01507; EC 3.6.1.1]
109157160: soluble inorganic pyrophosphatase PPA1 [K01507; EC 3.6.1.1]
109179990: soluble inorganic pyrophosphatase PPA1-like [K01507; EC 3.6.1.1]
109165255: soluble inorganic pyrophosphatase 6, chloroplastic [K01507; EC 3.6.1.1]
109151264: soluble inorganic pyrophosphatase-like [K01507; EC 3.6.1.1]
109168382: soluble inorganic pyrophosphatase 4-like [K01507; EC 3.6.1.1]

The pathway described above: Oxidative phosphorylation - Ipomoea nil (Japanese morning glory)
KEGG pathway ini00190
Class: Metabolism > Energy metabolism

Modules complete in this genome
NADH dehydrogenase (ubiquinone) Fe-S protein/flavoprotein complex, mitochondria (M00143)
NAD(P)H:quinone oxidoreductase, chloroplasts and cyanobacteria (M00145)
Succinate dehydrogenase (ubiquinone) (M00148)
F-type ATPase, prokaryotes and chloroplasts (M00157)
